Enterobacterial common antigen biosynthesis in Escherichia coli CFT073

Class: Bacterial outer membrane biogenesis. Proteins placed by automatic annotation (unreviewed entries).

Member: dTDP-4-amino-4,6-dideoxygalactose transaminase (EC 2.6.1.59). Genes: wecE (c4711, A0A0H2VCU9)
  dTDP-4-amino-4,6-dideoxy-alpha-D-galactose + 2-oxoglutarate = dTDP-4-dehydro-6-deoxy-alpha-D-glucose + L-glutamate [RHEA:10368]
Member: UDP-N-acetylglucosamine 2-epimerase (non-hydrolyzing) (EC 5.1.3.14). Genes: wecB (c4706, A0A0H2VF94)
  UDP-N-acetyl-alpha-D-glucosamine = UDP-N-acetyl-alpha-D-mannosamine [RHEA:17213]
Member: UDP-N-acetyl-D-mannosamine dehydrogenase (EC 1.1.1.336). Genes: wecC (c4707, A0A0H2VCK2)
  UDP-N-acetyl-alpha-D-mannosamine + 2 NAD(+) + H2O = UDP-N-acetyl-alpha-D-mannosaminouronate + 2 NADH + 3 H(+) [RHEA:25780]
Other members. Genes: wzxE (c4713, A0A0H2VCK8), wzzE (c4705, A0A0H2VCU6), yiaH (c4381, A0A0H2VDH7)
